geranyl diphosphate biosynthesis

Organism: Oryza rufipogon
Source: OrufipogonCyc enzyme list, placed on PMN pathways by enzyme name (computationally predicted pathway/genome database)

Identifier: PWY-5122
Synonyms: GPP biosynthesis
Pathway class: All-trans Polyprenyl Diphosphate Biosynthesis
Linked pathways: 3-methylbut-3-en-1-yl diphosphate -> methylerythritol phosphate pathway I
Evidence in the reference record: experimental

Summary (from the reference record of this pathway):
General Information: geranyl diphosphate (geranyl pyrophosphate, GPP) is the universal precursor of several classes of compounds, including the monoterpenes, a diverse group of compounds crucial for numerous biological roles. In plants monoterpenes are involved in defence against herbivores and pathogens, allelopathic interactions and pollination. Monoterpenes are also amongst the most important constituents of flavorings and fragrances for human consumption and can serve as therapeutic agents in human medicine (for review see [PMID 11069698]). GPP is produced by geranyl pyrophosphate synthases which catalyze the condensation of 3-methylbut-3-en-1-yl diphosphate (isopentenyl pyrophosphate, IPP) with prenyl diphosphate (dimethylallyl pyrophosphate, DMAPP) following a head-to-tail mechanism. In plants GPP is synthesized in plastids; IPP and DMAPP originate from the methylerythritol phosphate pathway I.

Reaction steps:
1. prenyl diphosphate + 3-methylbut-3-en-1-yl diphosphate => geranyl diphosphate + diphosphate (EC 2.5.1.1; GPPSYN-RXN)
   enzyme: geranyl diphosphate synthase, encoded by ORUFI07G20790

Genes (1): ORUFI07G20790
